Organism: Trypanosoma cruzi marinkellei. Proteins placed by automatic annotation (unreviewed entries).

Member: tetrahydrofolate synthase (EC 6.3.2.17). Genes: MOQ_004622 (K2MWS6)
  (6S)-5,6,7,8-tetrahydrofolyl-(gamma-L-Glu)(n) + L-glutamate + ATP = (6S)-5,6,7,8-tetrahydrofolyl-(gamma-L-Glu)(n+1) + ADP + phosphate + H(+) [RHEA:10580]

Pathway: tetrahydrofolylpolyglutamate biosynthesis (cofactor biosynthesis) in Trypanosoma cruzi marinkellei.
